Organism: Sphingomonas melonis TY. Proteins placed by automatic annotation (unreviewed entries).

Sub-pathway: (R)-pantoate from 3-methyl-2-oxobutanoate
Step 1 of 2: 3-methyl-2-oxobutanoate hydroxymethyltransferase (EC 2.1.2.11). Genes: panB (AVM11_00120, A0A154NAF5)
  (6R)-5,10-methylene-5,6,7,8-tetrahydrofolate + 3-methyl-2-oxobutanoate + H2O = 2-dehydropantoate + (6S)-5,6,7,8-tetrahydrofolate [RHEA:11824]

Sub-pathway: (R)-pantothenate from (R)-pantoate and beta-alanine
Step 1 of 1: pantoate--beta-alanine ligase (AMP-forming) (EC 6.3.2.1). Genes: panC (AVM11_11145, A0A175XZM6)
  (R)-pantoate + beta-alanine + ATP = (R)-pantothenate + AMP + diphosphate + H(+) [RHEA:10912]

Pathway: (R)-pantothenate biosynthesis (cofactor biosynthesis) in Sphingomonas melonis TY.
